D-alanine biosynthesis in Devosia soli

Class: Amino-acid biosynthesis. Proteins placed by automatic annotation (unreviewed entries).

Sub-pathway: D-alanine from L-alanine
Step 1 of 1: alanine racemase (EC 5.1.1.1). Genes: GGR20_000508 (A0A7W6IKY7)
  L-alanine = D-alanine [RHEA:20249]
